A KEGG organism pathway
Organism: Neobacillus drentensis (Prokaryotes > Bacteria > Bacilli > Neobacillus)
The steps and any description are KEGG's general ones. This genome's genes are matched to them by orthology.

[Reaction sequence 1]
(1) Tetrahydrofolate <=> 5,10-Methylenetetrahydrofolate. 5,10-Methylenetetrahydrofolate + Glycine + H2O <=> Tetrahydrofolate + L-Serine (R00945, EC 2.1.2.1). Catalysed by glycine hydroxymethyltransferase: L1999_17715, L1999_28555.
(2) 5,10-Methylenetetrahydrofolate <=> 5,10-Methenyltetrahydrofolate. 5,10-Methylenetetrahydrofolate + NADP+ <=> 5,10-Methenyltetrahydrofolate + NADPH (R01220, EC 1.5.1.5). Catalysed by methylenetetrahydrofolate dehydrogenase (NADP+) / methenyltetrahydrofolate cyclohydrolase: folD (L1999_21235).
(3) 5,10-Methenyltetrahydrofolate <=> 10-Formyltetrahydrofolate. 5,10-Methenyltetrahydrofolate + H2O <=> 10-Formyltetrahydrofolate + H+ (R01655, EC 3.5.4.9). Catalysed by methylenetetrahydrofolate dehydrogenase (NADP+) / methenyltetrahydrofolate cyclohydrolase: folD.
(4) 10-Formyltetrahydrofolate <=> Tetrahydrofolate. Tetrahydrofolate + Formate + ATP <=> ADP + Orthophosphate + 10-Formyltetrahydrofolate (R00943, EC 6.3.4.3). Catalysed by formate--tetrahydrofolate ligase: L1999_19900.

[Further reactions]
* 5-Methyltetrahydrofolate <=> Tetrahydrofolate. 5-Methyltetrahydrofolate + L-Homocysteine <=> Tetrahydrofolate + L-Methionine (R00946, EC 2.1.1.13). Catalysed by 5-methyltetrahydrofolate--homocysteine methyltransferase: metH (L1999_24750); methionine synthase / methylenetetrahydrofolate reductase (NADH): L1999_24745.
* Tetrahydrofolate <=> 5,10-Methylenetetrahydrofolate. [Protein]-S8-aminomethyldihydrolipoyllysine + Tetrahydrofolate <=> Dihydrolipoylprotein + 5,10-Methylenetetrahydrofolate + Ammonia (R04125, EC 2.1.2.10). Catalysed by glycine cleavage system T protein (aminomethyltransferase): gcvT (L1999_17700), gcvT (L1999_21445).
* 5,10-Methylenetetrahydrofolate <=> Dihydrofolate. dUMP + 5,10-Methylenetetrahydrofolate <=> Dihydrofolate + dTMP (R02101, EC 2.1.1.45). Catalysed by thymidylate synthase: L1999_19800.
* Dihydrofolate <=> Tetrahydrofolate. Tetrahydrofolate + NAD+ <=> Dihydrofolate + NADH + H+ (R00936, EC 1.5.1.3). Catalysed by dihydrofolate reductase: L1999_19795.
* Dihydrofolate <=> Tetrahydrofolate. Tetrahydrofolate + NADP+ <=> Dihydrofolate + NADPH + H+ (R00939, EC 1.5.1.3). Catalysed by dihydrofolate reductase: L1999_19795.
* 5,10-Methylenetetrahydrofolate => 5-Methyltetrahydrofolate. 5-Methyltetrahydrofolate + NAD+ <=> 5,10-Methylenetetrahydrofolate + NADH + H+ (R07168, EC 1.5.1.54). Catalysed by methionine synthase / methylenetetrahydrofolate reductase (NADH): L1999_24745.
* 5,10-Methenyltetrahydrofolate => Folinic acid. Folinic acid <=> 5,10-Methenyltetrahydrofolate + H2O (R02300, EC 2.1.2.10). Catalysed by glycine cleavage system T protein (aminomethyltransferase): gcvT.
* Folinic acid => 5,10-Methenyltetrahydrofolate. ATP + Folinic acid + H+ <=> ADP + Orthophosphate + 5,10-Methenyltetrahydrofolate (R02301, EC 6.3.3.2). Catalysed by 5-formyltetrahydrofolate cyclo-ligase: L1999_21565.
* 5,10-Methenyltetrahydrofolate => Tetrahydrofolate. 5'-Phosphoribosylglycinamide + 5,10-Methenyltetrahydrofolate + H2O <=> 5'-Phosphoribosyl-N-formylglycinamide + Tetrahydrofolate (R04326, EC 2.1.2.2). Catalysed by phosphoribosylglycinamide formyltransferase 1: purN (L1999_02215).
* 10-Formyltetrahydrofolate => Tetrahydrofolate. 10-Formyltetrahydrofolate + H2O <=> Formate + Tetrahydrofolate (R00944, EC 3.5.1.10). Catalysed by formyltetrahydrofolate deformylase: purU (L1999_16870), purU (L1999_17665).
* 10-Formyltetrahydrofolate => Tetrahydrofolate. L-Methionyl-tRNA + 10-Formyltetrahydrofolate <=> Tetrahydrofolate + N-Formylmethionyl-tRNA (R03940, EC 2.1.2.9). Catalysed by methionyl-tRNA formyltransferase: fmt (L1999_08445).
* 10-Formyltetrahydrofolate <=> Tetrahydrofolate. 10-Formyltetrahydrofolate + 5'-Phosphoribosylglycinamide <=> Tetrahydrofolate + 5'-Phosphoribosyl-N-formylglycinamide (R04325, EC 2.1.2.2). Catalysed by phosphoribosylglycinamide formyltransferase 1: purN.
* 10-Formyltetrahydrofolate <=> Tetrahydrofolate. 10-Formyltetrahydrofolate + 1-(5'-Phosphoribosyl)-5-amino-4-imidazolecarboxamide <=> Tetrahydrofolate + 1-(5'-Phosphoribosyl)-5-formamido-4-imidazolecarboxamide (R04560, EC 2.1.2.3). Catalysed by phosphoribosylaminoimidazolecarboxamide formyltransferase / IMP cyclohydrolase: purH (L1999_02220).
* Folate => Tetrahydrofolate. Tetrahydrofolate + 2 NAD+ <=> Folate + 2 NADH + 2 H+ (R00937, EC 1.5.1.3). Catalysed by dihydrofolate reductase: L1999_19795.
* Folate => Tetrahydrofolate. Tetrahydrofolate + 2 NADP+ <=> Folate + 2 NADPH + 2 H+ (R00940, EC 1.5.1.3). Catalysed by dihydrofolate reductase: L1999_19795.
* Folate <=> Dihydrofolate. Dihydrofolate + NAD+ <=> Folate + NADH + H+ (R02235, EC 1.5.1.3). Catalysed by dihydrofolate reductase: L1999_19795.
* Folate <=> Dihydrofolate. Dihydrofolate + NADP+ <=> Folate + NADPH + H+ (R02236, EC 1.5.1.3). Catalysed by dihydrofolate reductase: L1999_19795.

Name of this pathway: One carbon pool by folate - Neobacillus drentensis
KEGG pathway ndt00670
Class: Metabolism > Metabolism of cofactors and vitamins

[Modules complete in this genome]
* C1-unit interconversion, prokaryotes (M00140)
* Glycine cleavage system (M00621)
